Phosphatidylserine biosynthesis in Aotus nancymaae

Class: Phospholipid metabolism. Proteins placed by automatic annotation (unreviewed entries).

Member: L-serine-phosphatidylethanolamine phosphatidyltransferase (EC 2.7.8.29). Genes: ENSANAG00000021768.1 (A0A2K5CFI6)
  a 1,2-diacyl-sn-glycero-3-phosphoethanolamine + L-serine = a 1,2-diacyl-sn-glycero-3-phospho-L-serine + ethanolamine [RHEA:27606]
  1-(1Z-octadecenyl)-2-(9Z-octadecenoyl)-sn-glycero-3-phosphoethanolamine + L-serine = 1-(1Z-octadecenyl)-2-(9Z-octadecenoyl)-sn-glycero-3-phospho-L-serine + ethanolamine [RHEA:41600]
  1-(1Z-octadecenyl)-2-(5Z,8Z,11Z,14Z- eicosatetraenoyl)-sn-glycero-3-phosphoethanolamine + L-serine = 1-(1Z-octadecenyl)-2-(5Z,8Z,11Z,14Z-eicosatetraenoyl)-sn-glycero-3-phospho-L-serine + ethanolamine [RHEA:41604]
  1-hexadecanoyl-2-(9Z-octadecenoyl)-sn-glycero-3-phosphoethanolamine + L-serine = 1-hexadecanoyl-2-(9Z-octadecenoyl)-sn-glycero-3-phospho-L-serine + ethanolamine [RHEA:41484]
  1-(1Z-octadecenyl)-2-(4Z,7Z,10Z,13Z,16Z,19Z-docosahexaenoyl)-sn-glycero-3-phosphoethanolamine + L-serine = 1-(1Z-octadecenyl)-2-(4Z,7Z,10Z,13Z,16Z,19Z-docosahexaenoyl)-sn-glycero-3-phospho-L-serine + ethanolamine [RHEA:41496]
  1-octadecanoyl-2-(5Z,8Z,11Z,14Z)-eicosatetraenoyl-sn-glycero-3-phosphoethanolamine + L-serine = 1-octadecanoyl-2-(5Z,8Z,11Z,14Z)-eicosatetraenoyl-sn-glycero-3-phosphoserine + ethanolamine [RHEA:41500]
  1-octadecanoyl-2-(9Z-octadecenoyl)-sn-glycero-3-phosphoethanolamine + L-serine = 1-octadecanoyl-2-(9Z-octadecenoyl)-sn-glycero-3-phospho-L-serine + ethanolamine [RHEA:40795]
  1-hexadecanoyl-2-(4Z,7Z,10Z,13Z,16Z,19Z-docosahexaenoyl)-sn-glycero-3-phosphoethanolamine + L-serine = 1-hexadecanoyl-2-(4Z,7Z,10Z,13Z,16Z,19Z-docosahexaenoyl)-sn-glycero-3-phosphoserine + ethanolamine [RHEA:41488]
  1-octadecanoyl-2-(4Z,7Z,10Z,13Z,16Z,19Z-docosahexaenoyl)-sn-glycero-3-phosphoethanolamine + L-serine = 1-octadecanoyl-2-(4Z,7Z,10Z,13Z,16Z,19Z-docosahexaenoyl)-sn-glycero-3-phosphoserine + ethanolamine [RHEA:41492]
Member: L-serine-phosphatidylethanolamine phosphatidyltransferase (EC 2.7.8.29). Genes: ENSANAG00000021768.1 (A0A2K5CFJ1)
  a 1,2-diacyl-sn-glycero-3-phosphoethanolamine + L-serine = a 1,2-diacyl-sn-glycero-3-phospho-L-serine + ethanolamine [RHEA:27606]
  1-(1Z-octadecenyl)-2-(5Z,8Z,11Z,14Z- eicosatetraenoyl)-sn-glycero-3-phosphoethanolamine + L-serine = 1-(1Z-octadecenyl)-2-(5Z,8Z,11Z,14Z-eicosatetraenoyl)-sn-glycero-3-phospho-L-serine + ethanolamine [RHEA:41604]
  1-hexadecanoyl-2-(4Z,7Z,10Z,13Z,16Z,19Z-docosahexaenoyl)-sn-glycero-3-phosphoethanolamine + L-serine = 1-hexadecanoyl-2-(4Z,7Z,10Z,13Z,16Z,19Z-docosahexaenoyl)-sn-glycero-3-phosphoserine + ethanolamine [RHEA:41488]
  1-octadecanoyl-2-(4Z,7Z,10Z,13Z,16Z,19Z-docosahexaenoyl)-sn-glycero-3-phosphoethanolamine + L-serine = 1-octadecanoyl-2-(4Z,7Z,10Z,13Z,16Z,19Z-docosahexaenoyl)-sn-glycero-3-phosphoserine + ethanolamine [RHEA:41492]
  1-hexadecanoyl-2-(9Z-octadecenoyl)-sn-glycero-3-phosphoethanolamine + L-serine = 1-hexadecanoyl-2-(9Z-octadecenoyl)-sn-glycero-3-phospho-L-serine + ethanolamine [RHEA:41484]
  1-octadecanoyl-2-(9Z-octadecenoyl)-sn-glycero-3-phosphoethanolamine + L-serine = 1-octadecanoyl-2-(9Z-octadecenoyl)-sn-glycero-3-phospho-L-serine + ethanolamine [RHEA:40795]
  1-(1Z-octadecenyl)-2-(9Z-octadecenoyl)-sn-glycero-3-phosphoethanolamine + L-serine = 1-(1Z-octadecenyl)-2-(9Z-octadecenoyl)-sn-glycero-3-phospho-L-serine + ethanolamine [RHEA:41600]
  1-octadecanoyl-2-(5Z,8Z,11Z,14Z)-eicosatetraenoyl-sn-glycero-3-phosphoethanolamine + L-serine = 1-octadecanoyl-2-(5Z,8Z,11Z,14Z)-eicosatetraenoyl-sn-glycero-3-phosphoserine + ethanolamine [RHEA:41500]
  1-(1Z-octadecenyl)-2-(4Z,7Z,10Z,13Z,16Z,19Z-docosahexaenoyl)-sn-glycero-3-phosphoethanolamine + L-serine = 1-(1Z-octadecenyl)-2-(4Z,7Z,10Z,13Z,16Z,19Z-docosahexaenoyl)-sn-glycero-3-phospho-L-serine + ethanolamine [RHEA:41496]
Member: L-serine-phosphatidylethanolamine phosphatidyltransferase (EC 2.7.8.29). Genes: ENSANAG00000021585.1 (A0A2K5CEQ0)
  a 1,2-diacyl-sn-glycero-3-phosphoethanolamine + L-serine = a 1,2-diacyl-sn-glycero-3-phospho-L-serine + ethanolamine [RHEA:27606]
  a 1,2-diacyl-sn-glycero-3-phosphocholine + L-serine = a 1,2-diacyl-sn-glycero-3-phospho-L-serine + choline [RHEA:45088]
